Pathway: ABC transporters - Pseudarthrobacter sulfonivorans
KEGG pathway psul02010
Organism: Pseudarthrobacter sulfonivorans (Prokaryotes > Bacteria > Actinomycetota > Pseudarthrobacter)
The steps and any description are KEGG's general ones. This genome's genes are matched to them by orthology.
Class: Environmental Information Processing > Membrane transport

## Interactions and regulation (reference wiring, genes placed by orthology)
Key: -> activation, -| inhibition, => induced expression, =| repressed expression, --- binding, -+- dissociation, ..> indirect effect, -/- lost interaction, ... state change.
Orthophosphate is linked to the complex of AU252_08615 [pstB]/AU252_16145 [pstB] + AU252_08620 [pstA] + AU252_08625 [pstC]/AU252_16165 [pstC] + AU252_18330 [pstS]/AU252_08630 [pstS]/AU252_16155 [pstS] (relation type not given)
Orthophosphoric monoester is linked to the complex of AU252_08650 [phnC] + AU252_08655 [phnE] + AU252_08645 [phnD] (relation type not given)
Alkanesulfonate is linked to the complex of AU252_16050 [ssuB] + AU252_16055 [ssuC] + AU252_16045 [ssuA]/AU252_09160 [ssuA] (relation type not given)
Hemine is linked to the complex of AU252_09715 [hrtA] + AU252_09710 [hrtB] (relation type not given)
Fe3+ is linked to the complex of AU252_10825 [afuC]/AU252_07110 [afuC]/AU252_13340 [afuC] + AU252_10820 [afuB]/AU252_07105 [afuB]/AU252_13345 [afuB] + AU252_07100 [afuA]/AU252_13335 [afuA]/AU252_10830 [afuA] (relation type not given)
Molybdate is linked to the complex of AU252_12165 [modC] + AU252_12160 [modB] + AU252_12155 [modA] (relation type not given)
L-Glutamate is linked to the complex of AU252_17760 [gluA] + AU252_17745 [gluD] + AU252_17750 [gluC] + AU252_17755 [gluB] (relation type not given)
Maltose/Maltodextrin is linked to AU252_06475 [msmX] (relation type not given)
Betaine/Choline/L-Proline is linked to the complex of AU252_00560 [opuA]/AU252_17560 [opuA]/AU252_12400 [opuA] + AU252_00550 [opuBD] group (AU252_00550 [opuBD], AU252_00555 [opuBD], AU252_17565 [opuBD], AU252_17570 [opuBD], AU252_12390 [opuBD], AU252_12395 [opuBD]) + AU252_00545 [opuC]/AU252_17575 [opuC]/AU252_12385 [opuC] (relation type not given)
Galactose oligosaccharide/Cyclomaltodextrin/Maltodextrin is linked to AU252_06475 [msmX] (relation type not given)
L-Valine/L-Leucine/L-Isoleucine is linked to the complex of AU252_01290 [livF] group (AU252_01290 [livF], AU252_00665 [livF], AU252_00890 [livF], AU252_04340 [livF]) + AU252_01295 [livG] group (AU252_01295 [livG], AU252_00660 [livG], AU252_00895 [livG], AU252_04335 [livG]) + AU252_01300 [livM] group (AU252_01300 [livM], AU252_00675 [livM], AU252_00900 [livM], AU252_04330 [livM]) + AU252_01305 [livH] group (AU252_01305 [livH], AU252_00670 [livH], AU252_00905 [livH], AU252_04325 [livH]) + AU252_01310 [livK] group (AU252_01310 [livK], AU252_00655 [livK], AU252_00910 [livK], AU252_04345 [livK]) (relation type not given)
Melibiose/Raffinose/Isomaltotriose is linked to the complex of AU252_06475 [msmX] + AU252_00165 [msmG] group (AU252_00165 [msmG], AU252_12665 [msmG], AU252_09555 [msmG], AU252_16500 [msmG]) + AU252_00160 [msmF] group (AU252_00160 [msmF], AU252_12670 [msmF], AU252_09550 [msmF], AU252_16495 [msmF]) + AU252_00155 [msmE] group (AU252_00155 [msmE], AU252_12675 [msmE], AU252_09545 [msmE], AU252_16490 [msmE]) (relation type not given)
Mannitol/D-Sorbitol is linked to the complex of AU252_06475 [msmX] + AU252_13530 [smoG] + AU252_13525 [smoF] + AU252_13520 [smoE] (relation type not given)
D-Methionine is linked to the complex of AU252_02970 [metN] + AU252_02965 [metI] + AU252_02960 [metQ] (relation type not given)
Sucrose/Maltose/alpha,alpha-Trehalose is linked to the complex of AU252_07845 [aglE] + AU252_06475 [msmX] + AU252_07835 [aglG] + AU252_07840 [aglF] (relation type not given)
Aldotetraouronic acid is linked to the complex of AU252_06965 [lplC] + AU252_06970 [lplB] + AU252_06960 [lplA] (relation type not given)
Oligopeptide is linked to the complex of AU252_17680 [oppF] + AU252_17675 [oppC] + AU252_17670 [oppB] + AU252_17665 [oppA] (relation type not given)
alpha,alpha-Trehalose/Maltose is linked to the complex of AU252_05310 [thuG] + AU252_05305 [thuF] + AU252_05300 [thuE] (relation type not given)
Glutathione is linked to the complex of AU252_10940 [gsiA] + AU252_10935 [gsiD] + AU252_10930 [gsiC] + AU252_10945 [gsiB]/AU252_17660 [gsiB] (relation type not given)
Cellobiose is linked to AU252_06475 [msmX] (relation type not given)
alpha-1,5-L-Arabinobiose/alpha-1,5-L-Arabinotriose/alpha-1,5-L-Arabinotetraose is linked to AU252_06475 [msmX] (relation type not given)
Chitobiose is linked to AU252_06475 [msmX] (relation type not given)
Manganese is linked to the complex of AU252_14940 [mntA] + AU252_14945 [mntB] + AU252_14935 [mntC] (relation type not given)
Coelichelin/Fe-enterobactin is linked to the complex of AU252_07575 [fagD]/AU252_11250 [fagD] + AU252_07580 [fepD]/AU252_11255 [fepD] + fecE/AU252_11265 [fepC] + AU252_07585 [fepG]/AU252_11260 [fepG] (relation type not given)
D-Glucose/D-Mannose is linked to AU252_06475 [msmX] (relation type not given)
Adenosine/Inosine/Uridine is linked to the complex of AU252_04435 [bmpA] + AU252_04420 [nupC] + AU252_04425 [nupB] (relation type not given)
AI-2/D-Ribose/D-Xylose is linked to the complex of AU252_01705 [rbsA] group (AU252_01705 [rbsA], AU252_00260 [rbsA], AU252_07280 [rbsA], AU252_09635 [rbsA]) + AU252_00250 [rbsC] group (AU252_00250 [rbsC], AU252_00255 [rbsC], AU252_07275 [rbsC], AU252_10085 [rbsC], AU252_01710 [rbsC]) + AU252_07285 [rbsB] group (AU252_07285 [rbsB], AU252_09645 [rbsB], AU252_10100 [rbsB], AU252_00265 [rbsB], AU252_01715 [rbsB]) (relation type not given)
Biotin is linked to the complex of AU252_21885 [bioN] + AU252_21880 [bioM] + AU252_21875 [bioY] (relation type not given)
D-Fructose is linked to the complex of AU252_08570 [frcA] + AU252_08565 [frcC] + AU252_08560 [frcB] (relation type not given)
Biotin is linked to the complex of AU252_02140 [ecfT]/AU252_11720 [ecfT] + AU252_21875 [bioY] (relation type not given)
sn-Glycerol 3-phosphate is linked to the complex of AU252_16970 [ugpE] + AU252_16975 [ugpA] + AU252_16965 [ugpB] (relation type not given)

## Genes
AU252_16045: sulfonate ABC transporter substrate-binding protein [K15553]
AU252_09160: sulfonate ABC transporter substrate-binding protein [K15553]
AU252_16055: sulfate ABC transporter permease [K15554]
AU252_16050: sulfate ABC transporter ATP-binding protein [K15555; EC 7.6.2.14]
AU252_12155: molybdate-binding protein [K02020]
AU252_12160: molybdenum ABC transporter permease [K02018]
AU252_12165: molybdenum ABC transporter ATP-binding protein [K02017; EC 7.3.2.5]
AU252_07100: iron ABC transporter substrate-binding protein [K02012]
AU252_13335: iron ABC transporter substrate-binding protein [K02012]
AU252_10830: ABC transporter substrate-binding protein [K02012]
AU252_10820: iron ABC transporter permease [K02011]
AU252_07105: iron ABC transporter permease [K02011]
AU252_13345: iron ABC transporter permease [K02011]
AU252_10825: ABC transporter [K02010; EC 7.2.2.7]
AU252_07110: sugar ABC transporter [K02010; EC 7.2.2.7]
AU252_13340: spermidine/putrescine ABC transporter ATP-binding protein [K02010; EC 7.2.2.7]
AU252_00545: glycine/betaine ABC transporter [K05845]
AU252_17575: glycine/betaine ABC transporter substrate-binding protein [K05845]
AU252_12385: glycine/betaine ABC transporter substrate-binding protein [K05845]
AU252_00550: ABC transporter permease [K05846]
AU252_00555: ABC transporter permease [K05846]
AU252_17565: ABC transporter permease [K05846]
AU252_17570: ABC transporter permease [K05846]
AU252_12390: ABC transporter permease [K05846]
AU252_12395: ABC transporter permease [K05846]
AU252_00560: ABC transporter ATP-binding protein [K05847; EC 7.6.2.9]
AU252_17560: proline/glycine betaine ABC transporter ATP-binding protein [K05847; EC 7.6.2.9]
AU252_12400: glycine/betaine ABC transporter ATP-binding protein [K05847; EC 7.6.2.9]
AU252_06475: sugar ABC transporter ATP-binding protein [K10112; EC 7.5.2.-]
AU252_00155: hypothetical protein [K10117]
AU252_12675: sugar-binding protein [K10117]
AU252_09545: sugar ABC transporter substrate-binding protein [K10117]
AU252_16490: ABC transporter substrate-binding protein [K10117]
AU252_00160: ABC transporter permease [K10118]
AU252_12670: sugar ABC transporter permease [K10118]
AU252_09550: ABC transporter [K10118]
AU252_16495: sugar ABC transporter permease [K10118]
AU252_00165: sugar ABC transporter permease [K10119]
AU252_12665: sugar ABC transporter permease [K10119]
AU252_09555: ABC transporter permease [K10119]
AU252_16500: ABC transporter permease [K10119]
AU252_13520: sugar ABC transporter substrate-binding protein [K10227]
AU252_13525: sugar ABC transporter permease [K10228]
AU252_13530: sugar ABC transporter permease [K10229]
AU252_07845: sugar ABC transporter substrate-binding protein [K10232]
AU252_07840: ABC transporter permease [K10233]
AU252_07835: sugar ABC transporter permease [K10234]
AU252_06960: sugar ABC transporter substrate-binding protein [K17318]
AU252_06970: sugar ABC transporter permease [K17319]
AU252_06965: sugar ABC transporter permease [K17320]
AU252_05300: ABC transporter substrate-binding protein [K10236]
AU252_05305: sugar ABC transporter permease [K10237]
AU252_05310: sugar ABC transporter permease [K10238]
AU252_09315: sugar ABC transporter substrate-binding protein [K10546]
AU252_04585: sugar ABC transporter substrate-binding protein [K10546]
AU252_09325: sugar ABC transporter permease [K10547]
AU252_04580: sugar ABC transporter permease [K10547]
AU252_09320: ABC transporter ATP-binding protein [K10548; EC 7.5.2.-]
AU252_04575: ABC transporter ATP-binding protein [K10548; EC 7.5.2.-]
AU252_04435: hypothetical protein [K07335]
AU252_04425: ABC transporter permease [K23535]
AU252_04420: ABC transporter permease [K23536]
AU252_07285: sugar ABC transporter substrate-binding protein [K10439]
AU252_09645: sugar ABC transporter substrate-binding protein [K10439]
AU252_10100: hypothetical protein [K10439]
AU252_00265: hypothetical protein [K10439]
AU252_01715: LacI family transcriptional regulator [K10439]
AU252_00250: hypothetical protein [K10440]
AU252_00255: hypothetical protein [K10440]
AU252_07275: sugar ABC transporter permease [K10440]
AU252_10085: hypothetical protein [K10440]
AU252_01710: ABC transporter permease [K10440]
AU252_01705: sugar ABC transporter [K10441; EC 7.5.2.7]
AU252_00260: ABC transporter ATP-binding protein [K10441; EC 7.5.2.7]
AU252_07280: sugar ABC transporter ATP-binding protein [K10441; EC 7.5.2.7]
AU252_09635: sugar ABC transporter ATP-binding protein [K10441; EC 7.5.2.7]
AU252_08560: sugar ABC transporter [K10552]
AU252_08565: ABC transporter permease [K10553]
AU252_08570: sugar ABC transporter ATP-binding protein [K10554]
AU252_16965: carbohydrate-binding protein [K05813]
AU252_16975: glycerol-3-phosphate ABC transporter permease [K05814]
AU252_16970: glycerol-3-phosphate ABC transporter permease [K05815]
AU252_18330: hypothetical protein [K02040]
AU252_08630: phosphate ABC transporter substrate-binding protein [K02040]
AU252_16155: hypothetical protein [K02040]
AU252_08625: phosphate ABC transporter permease [K02037]
AU252_16165: phosphate ABC transporter permease [K02037]
AU252_08620: phosphate ABC transporter permease [K02038]
AU252_08615: hypothetical protein [K02036; EC 7.3.2.1]
AU252_16145: phosphate ABC transporter ATP-binding protein [K02036; EC 7.3.2.1]
AU252_08645: hypothetical protein [K02044]
AU252_08655: phosphate ABC transporter permease [K02042]
AU252_08650: arginine ABC transporter ATP-binding protein [K02041; EC 7.3.2.2]
AU252_17755: ABC transporter substrate-binding protein [K10005]
AU252_17750: amino acid ABC transporter permease [K10006]
AU252_17745: polar amino acid ABC transporter permease [K10007]
AU252_17760: glutamate ABC transporter ATP-binding protein [K10008; EC 7.4.2.1]
AU252_01310: hypothetical protein [K01999]
AU252_00655: amino acid ABC transporter substrate-binding protein [K01999]
AU252_00910: hypothetical protein [K01999]
AU252_04345: amino acid ABC transporter substrate-binding protein [K01999]
AU252_01305: ABC transporter permease [K01997]
AU252_00670: ABC transporter permease [K01997]
AU252_00905: hypothetical protein [K01997]
AU252_04325: branched-chain amino acid ABC transporter permease [K01997]
AU252_01300: hypothetical protein [K01998]
AU252_00675: ABC transporter permease [K01998]
AU252_00900: hypothetical protein [K01998]
AU252_04330: branched-chain amino acid ABC transporter permease [K01998]
AU252_01295: hypothetical protein [K01995]
AU252_00660: ABC transporter ATP-binding protein [K01995]
AU252_00895: hypothetical protein [K01995]
AU252_04335: ABC transporter ATP-binding protein [K01995]
AU252_01290: ABC transporter ATP-binding protein [K01996]
AU252_00665: ABC transporter ATP-binding protein [K01996]
AU252_00890: hypothetical protein [K01996]
AU252_04340: ABC transporter ATP-binding protein [K01996]
AU252_02960: hypothetical protein [K02073]
AU252_02965: ABC transporter permease [K02072]
AU252_02970: methionine ABC transporter ATP-binding protein [K02071]
AU252_17665: ABC transporter substrate-binding protein [K15580]
AU252_17670: ABC transporter permease [K15581]
AU252_17675: peptide ABC transporter permease [K15582]
AU252_17680: ABC transporter ATP-binding protein [K10823]
AU252_10945: ABC transporter substrate-binding protein [K13889]
AU252_17660: ABC transporter substrate-binding protein [K13889]
AU252_10930: ABC transporter permease [K13890]
AU252_10935: ABC transporter permease [K13891]
AU252_10940: peptide ABC transporter ATP-binding protein [K13892]
AU252_07575: ABC transporter substrate-binding protein [K25286]
AU252_11250: ABC transporter substrate-binding protein [K25286]
AU252_07580: ABC transporter permease [K23186]
AU252_11255: iron ABC transporter permease [K23186]
AU252_07585: iron ABC transporter permease [K23187]
AU252_11260: enterobactin ABC transporter permease [K23187]
fecE (AU252_07590): iron-dicitrate transporter ATP-binding subunit [K23188; EC 7.2.2.17, 7.2.2.-]
AU252_11265: ABC transporter [K23188; EC 7.2.2.17, 7.2.2.-]
AU252_14935: iron-binding protein [K11601]
AU252_14945: hypothetical protein [K11602]
AU252_14940: ABC transporter [K11603; EC 7.2.2.5]
AU252_21875: BioY family transporter [K03523]
AU252_21885: cobalt transporter [K16783]
AU252_21880: cobalt ABC transporter ATP-binding protein [K16784; EC 7.6.2.-]
AU252_02140: cobalt transporter [K16785]
AU252_11720: cobalt transporter [K16785]
AU252_09710: ABC transporter substrate-binding protein [K09813]
AU252_09715: ABC transporter ATP-binding protein [K09814; EC 7.6.2.-]
AU252_18440: cell division protein FtsX [K09811]
AU252_18435: cell division ATP-binding protein FtsE [K09812]
AU252_22065: multidrug ABC transporter ATP-binding protein [K18887]
AU252_05840: multidrug ABC transporter ATP-binding protein [K18887]
AU252_12990: multidrug ABC transporter ATP-binding protein [K18887]
AU252_12995: multidrug ABC transporter ATP-binding protein [K18888]
AU252_05835: multidrug ABC transporter ATP-binding protein [K18888]
AU252_22060: ABC transporter ATP-binding protein [K18888]
AU252_02275: ABC transporter [K16014]
AU252_14960: elongation factor 3 [K18230]
